One subsystem of Flavobacterium_frigidarium_A3_bc50_testmultiplegenomes (TheMEMOLab/SalmonMicrobialGenomeAtlas_SMGA), a genome-scale metabolic model of Flavobacterium frigidarium: 14 reactions and 12 genes.

1. Acetyl Coenzyme A C-Acetyltransferase, EC 2.3.1.9
   2 Acetyl-CoA <-> Acetoacetyl-CoA + CoA  (cytosol)
   Genes: Flavobacterium_frigidarium_A3_bc50__testmultiplegenomes.RAST.CDS.2235

2. anthranilate synthase, EC 4.1.3.27
   chorismate + L-glutamine -> anthranilate + L-glutamate + H+ + Pyruvate  (cytosol)
   Genes: Flavobacterium_frigidarium_A3_bc50__testmultiplegenomes.RAST.CDS.2262 and Flavobacterium_frigidarium_A3_bc50__testmultiplegenomes.RAST.CDS.2263

3. anthranilate phosphoribosyltransferase, EC 2.4.2.18
   anthranilate + 5-Phospho-alpha-D-ribose 1-diphosphate -> Diphosphate + N-(5-Phospho-D-ribosyl)anthranilate  (cytosol)
   Genes: Flavobacterium_frigidarium_A3_bc50__testmultiplegenomes.RAST.CDS.2264

4. phosphoribosylanthranilate isomerase, EC 5.3.1.24
   N-(5-Phospho-D-ribosyl)anthranilate <-> 1-(2-Carboxyphenylamino)-1-deoxy-D-ribulose 5-phosphate  (cytosol)
   Genes: Flavobacterium_frigidarium_A3_bc50__testmultiplegenomes.RAST.CDS.2267

5. indole-3-glycerol-phosphate synthase, EC 4.1.1.48
   1-(2-Carboxyphenylamino)-1-deoxy-D-ribulose 5-phosphate + H+ -> C-(3-Indolyl)-glycerol 3-phosphate + CO2 + H2O  (cytosol)
   Genes: Flavobacterium_frigidarium_A3_bc50__testmultiplegenomes.RAST.CDS.2266

6. tryptophan synthase (indoleglycerol phosphate), EC 4.2.1.20
   C-(3-Indolyl)-glycerol 3-phosphate + L-serine -> Glyceraldehyde 3-phosphate + H2O + L-tryptophan  (cytosol)
   Genes: Flavobacterium_frigidarium_A3_bc50__testmultiplegenomes.RAST.CDS.2270 and Flavobacterium_frigidarium_A3_bc50__testmultiplegenomes.RAST.CDS.2268

7. (1S,2R)-1-C-(indol-3-yl)glycerol 3-phosphate
   C-(3-Indolyl)-glycerol 3-phosphate <-> Glyceraldehyde 3-phosphate + Indole  (cytosol)
   Genes: Flavobacterium_frigidarium_A3_bc50__testmultiplegenomes.RAST.CDS.2270 and Flavobacterium_frigidarium_A3_bc50__testmultiplegenomes.RAST.CDS.2268

8. tryptophan synthase (indole), EC 4.2.1.122, 4.2.1.20
   Indole + L-serine -> H2O + L-tryptophan  (cytosol)
   Genes: Flavobacterium_frigidarium_A3_bc50__testmultiplegenomes.RAST.CDS.2270 and Flavobacterium_frigidarium_A3_bc50__testmultiplegenomes.RAST.CDS.2268

9. L-Tryptophan:Oxygen 2, 3-Oxidoreductase (Decyclizing), EC 1.13.11.11, 1.13.11.52
   O2 + L-tryptophan -> N-formyl-L-kynurenine  (cytosol)
   Genes: Flavobacterium_frigidarium_A3_bc50__testmultiplegenomes.RAST.CDS.2

10. anthranilate synthase 2, EC 4.1.3.27
   chorismate + Ammonium -> anthranilate + H2O + H+ + Pyruvate  (cytosol)
   Genes: Flavobacterium_frigidarium_A3_bc50__testmultiplegenomes.RAST.CDS.2262 and Flavobacterium_frigidarium_A3_bc50__testmultiplegenomes.RAST.CDS.2263

11. Kynureninase, EC 3.7.1.3
   L-kynurenine + H2O -> L-alanine + anthranilate + H+  (cytosol)
   Genes: Flavobacterium_frigidarium_A3_bc50__testmultiplegenomes.RAST.CDS.643

12. Kynurenine 3-Monooxygenase, EC 1.14.13.9
   L-kynurenine + H+ + NADPH + O2 -> H2O + 3-hydroxy-L-kynurenine + NADP+  (cytosol)
   Genes: Flavobacterium_frigidarium_A3_bc50__testmultiplegenomes.RAST.CDS.648

13. 3-Hydroxy-L-Kynurenine Hydrolase, EC 3.7.1.3
   H2O + 3-hydroxy-L-kynurenine -> 3-hydroxyanthranilate + L-alanine  (cytosol)
   Genes: Flavobacterium_frigidarium_A3_bc50__testmultiplegenomes.RAST.CDS.643

14. 3-Hydroxyanthranilate 3, 4-Dioxygenase, EC 1.13.11.6
   3-hydroxyanthranilate + O2 -> cis,cis-2-amino-3-(3-oxoprop-1-enyl)but-2-enedioate + H+  (cytosol)
   Genes: Flavobacterium_frigidarium_A3_bc50__testmultiplegenomes.RAST.CDS.60

Genes: Flavobacterium_frigidarium_A3_bc50__testmultiplegenomes.RAST.CDS.60, Flavobacterium_frigidarium_A3_bc50__testmultiplegenomes.RAST.CDS.2235, Flavobacterium_frigidarium_A3_bc50__testmultiplegenomes.RAST.CDS.2264, Flavobacterium_frigidarium_A3_bc50__testmultiplegenomes.RAST.CDS.2262, Flavobacterium_frigidarium_A3_bc50__testmultiplegenomes.RAST.CDS.2263, Flavobacterium_frigidarium_A3_bc50__testmultiplegenomes.RAST.CDS.643, Flavobacterium_frigidarium_A3_bc50__testmultiplegenomes.RAST.CDS.2266, Flavobacterium_frigidarium_A3_bc50__testmultiplegenomes.RAST.CDS.648, Flavobacterium_frigidarium_A3_bc50__testmultiplegenomes.RAST.CDS.2267, Flavobacterium_frigidarium_A3_bc50__testmultiplegenomes.RAST.CDS.2, Flavobacterium_frigidarium_A3_bc50__testmultiplegenomes.RAST.CDS.2270, Flavobacterium_frigidarium_A3_bc50__testmultiplegenomes.RAST.CDS.2268

Subsystem: Tryptophan metabolism